Hopanoid biosynthesis in Desulfosporosinus acidiphilus SJ4

Class: Secondary metabolite biosynthesis. Proteins placed by automatic annotation (unreviewed entries).

Other members. Genes: Desaci_1161 (I4D321)
